# Cell wall organisation > pectin > modification and degradation > pectate lyase

Organism: Ceratophyllum demersum
Source: MapMan bin assignment (PLAZA 5.0)

Genes assigned to this bin (14):
CDE02G0940, CDE02G2522, CDE02G2978, CDE04G1045, CDE04G1942, CDE04G3281, CDE05G3392, CDE06G0424, CDE06G0891, CDE06G1441, CDE06G1563, CDE07G1721, CDE09G0557, CDE09G1058

Identifier: 21.3.5.2
Parent bin: Cell wall organisation > pectin > modification and degradation
